Menaquinone biosynthesis in Enterobacter cloacae sub cloacae ATCC 13047

Genome GCF_000025565.1 (Gammaproteobacteria); 10 of 12 orthologous groups present.

- MenF, Isochorismate synthase (COG1169; EC 5.4.4.2): ECL_RS15310 (WP_013097634.1, 391 aa), ECL_RS17940 (WP_013098096.1, 431 aa)
  chorismate = isochorismate
- MenD, 2-succinyl-5-enolpyruvyl-6-hydroxy-3-cyclohexene-1-carboxylate synthase (COG1165; EC 2.2.1.9): ECL_RS17935 (WP_013098095.1, 556 aa)
  isochorismate + 2-oxoglutarate + H(+) = 5-enolpyruvoyl-6-hydroxy-2-succinyl-cyclohex-3-ene-1-carboxylate + CO2
- MenH, 2-succinyl-6-hydroxy-2,4-cyclohexadiene-1-carboxylate synthase (COG0596; EC 4.2.99.20): ECL_RS00205 (WP_013094813.1, 334 aa), ECL_RS03405 (WP_013095407.1, 273 aa), ECL_RS09140 (WP_013096479.1, 251 aa), ECL_RS09725 (WP_013096598.1, 331 aa), ECL_RS10440 (WP_013096737.1, 276 aa), ECL_RS10505 (WP_237707068.1, 183 aa), ECL_RS12880 (WP_013097196.1, 266 aa), ECL_RS14880 (WP_013097562.1, 257 aa), ECL_RS17335 (WP_013097993.1, 290 aa), ECL_RS17930 (WP_013098094.1, 258 aa), ECL_RS18895 (WP_013098249.1, 247 aa), ECL_RS21220 (WP_013098645.1, 256 aa), ECL_RS23830 (WP_013099094.1, 260 aa)
  5-enolpyruvoyl-6-hydroxy-2-succinyl-cyclohex-3-ene-1-carboxylate = (1R,6R)-6-hydroxy-2-succinyl-cyclohexa-2,4-diene-1-carboxylate + pyruvate
- MenC, O-succinylbenzoate synthase (COG1441; EC 4.2.1.113): ECL_RS17920 (WP_013098092.1, 321 aa)
  (1R,6R)-6-hydroxy-2-succinyl-cyclohexa-2,4-diene-1-carboxylate = 2-succinylbenzoate + H2O
- MenE/FadK, O-succinylbenzoic acid-CoA ligase (COG0318; EC 6.2.1.26): ECL_RS07360 (WP_013096142.1, 561 aa), ECL_RS17915 (WP_013098091.1, 453 aa), ECL_RS20755 (WP_013098558.1, 719 aa)
  2-succinylbenzoate + ATP + CoA = 2-succinylbenzoyl-CoA + AMP + diphosphate
- MenB, 1,4-dihydroxy-2-naphthoyl-CoA synthase (COG0447; EC 4.1.3.36): ECL_RS17925 (WP_013098093.1, 285 aa)
  2-succinylbenzoyl-CoA + H(+) = 1,4-dihydroxy-2-naphthoyl-CoA + H2O
- FadM, 1,4-dihydroxy-2-naphthoyl-CoA hydrolase (COG0824; EC 3.1.2.28): ECL_RS05845 (WP_013095862.1, 132 aa), ECL_RS14705 (WP_013097533.1, 134 aa), ECL_RS24155 (WP_013099162.1, 140 aa)
  1,4-dihydroxy-2-naphthoyl-CoA + H2O = 1,4-dihydroxy-2-naphthoate + CoA + H(+)
- MenA, 1,4-dihydroxy-2-naphthoate polyprenyltransferase (COG1575; EC 2.5.1.74): ECL_RS25175 (WP_013099314.1, 306 aa)
  an all-trans-polyprenyl diphosphate + 1,4-dihydroxy-2-naphthoate + H(+) = a 2-demethylmenaquinol + CO2 + diphosphate
- Add, 6-amino-6-deoxyfutalosine deaminase (COG1816; EC 3.5.4.40): ECL_RS11265 (WP_013096893.1, 333 aa)
  6-amino-6-deoxyfutalosine + H2O + H(+) = futalosine + NH4(+)
- MtnN, Futalosine hydrolase (COG0775; EC 3.2.2.26): ECL_RS04655 (WP_013095646.1, 232 aa), ECL_RS16435 (WP_013097832.1, 484 aa)
  futalosine + H2O = dehypoxanthine futalosine + hypoxanthine
Not found in this genome: MqnA (COG1427), MqnD (COG2107)
